Organism: Alloscardovia macacae. Proteins placed by automatic annotation (unreviewed entries).

Sub-pathway: 7,8-dihydroneopterin triphosphate from GTP
Step 1 of 1: GTP cyclohydrolase I (EC 3.5.4.16). Genes: folE (ALMA_0387, A0A261F7F4)
  GTP + H2O = 7,8-dihydroneopterin 3'-triphosphate + formate + H(+) [RHEA:17473]

Pathway: 7,8-dihydroneopterin triphosphate biosynthesis (cofactor biosynthesis) in Alloscardovia macacae.
